Organism: Chlamydomonas reinhardtii
Source: MapMan bin assignment (PLAZA 5.0)

Genes assigned to this bin (2):
- CHLRE_09g395028v5 (uncharacterized protein)
- CHLRE_16g694400v5 (uncharacterized protein)

MapMan bin: Lipid metabolism > lipid trafficking > endoplasmic reticulum-plastid lipid transfer > TGD lipid importer complex > substrate binding component TGD2
Identifier: 5.8.2.2.2
Parent bin: Lipid metabolism > lipid trafficking > endoplasmic reticulum-plastid lipid transfer > TGD lipid importer complex
